L-methionine biosynthesis via de novo pathway in Pseudomonas alkylphenolica

Class: Amino-acid biosynthesis. Proteins placed by automatic annotation (unreviewed entries).

Sub-pathway: L-homoserine from L-aspartate
Step 1 of 3: aspartate kinase (EC 2.7.2.4). Genes: GPJ81_19275 (A0A6I6GVX8)
  L-aspartate + ATP = 4-phospho-L-aspartate + ADP [RHEA:23776]
Step 2 of 3: aspartate-semialdehyde dehydrogenase (EC 1.2.1.11). Genes: asd (GPJ81_08205, A0A6I6GXD7)
  L-aspartate 4-semialdehyde + phosphate + NADP(+) = 4-phospho-L-aspartate + NADPH + H(+) [RHEA:24284]
Step 3 of 3: homoserine dehydrogenase (EC 1.1.1.3). Genes: GPJ81_20960 (A0A6I6HAY3)
  L-homoserine + NAD(+) = L-aspartate 4-semialdehyde + NADH + H(+) [RHEA:15757]

Sub-pathway: O-succinyl-L-homoserine from L-homoserine
Step 1 of 1: homoserine O-succinyltransferase (EC 2.3.1.46). Genes: metXS (GPJ81_24690, A0A077FJ73)
  L-homoserine + succinyl-CoA = O-succinyl-L-homoserine + CoA [RHEA:22008]

Sub-pathway: L-homocysteine from O-succinyl-L-homoserine
Step 1 of 1. Genes: metZ (GPJ81_08255, A0A6I6GXE9)
  O-succinyl-L-homoserine + hydrogen sulfide = L-homocysteine + succinate [RHEA:27826]

Sub-pathway: L-methionine from L-homocysteine (MetE route)
Step 1 of 1: 5-methyltetrahydropteroyltriglutamate--homocysteine S-methyltransferase (EC 2.1.1.14). Genes: metE (GPJ81_06175, A0A6I6GPL4)
  5-methyltetrahydropteroyltri-L-glutamate + L-homocysteine = tetrahydropteroyltri-L-glutamate + L-methionine [RHEA:21196]

Sub-pathway: L-methionine from L-homocysteine (MetH route)
Step 1 of 1: methionine synthase (EC 2.1.1.13). Genes: metH (GPJ81_14745, A0A6I6GTP5)
  (6S)-5-methyl-5,6,7,8-tetrahydrofolate + L-homocysteine = (6S)-5,6,7,8-tetrahydrofolate + L-methionine [RHEA:11172]
